Organism: Coffea canephora
Source: MapMan bin assignment (PLAZA 5.0)

Enzyme MraY (1):
Cc09_g09460

Enzyme MurG (1):
Cc04_g06820

MapMan bin: Cell cycle organisation > organelle division > plastid division > peptidoglycan system > GlcNAc:UDP-N-acetylmuramic acid pentapeptide-PP-undecaprenol formation
Identifier: 13.6.1.8.3
Parent bin: Cell cycle organisation > organelle division > plastid division > peptidoglycan system
Child terms with annotated genes: Cell cycle organisation > organelle division > plastid division > peptidoglycan system > GlcNAc:UDP-N-acetylmuramic acid pentapeptide-PP-undecaprenol formation > enzyme MraY (1); Cell cycle organisation > organelle division > plastid division > peptidoglycan system > GlcNAc:UDP-N-acetylmuramic acid pentapeptide-PP-undecaprenol formation > enzyme MurG (1)
